L-alanine degradation via dehydrogenase pathway in Hallella multisaccharivorax DSM 17128

Class: Amino-acid degradation. Proteins placed by automatic annotation (unreviewed entries).

Sub-pathway: NH(3) and pyruvate from L-alanine
Step 1 of 1: alanine dehydrogenase (EC 1.4.1.1). Genes: Premu_1024 (F8N828)
  L-alanine + NAD(+) + H2O = pyruvate + NH4(+) + NADH + H(+) [RHEA:18405]
